# RNA polymerase - Thauera aminoaromatica
KEGG pathway tmz03020
Organism: Thauera aminoaromatica (Prokaryotes > Bacteria > Betaproteobacteria > Thauera)
Derived from the reference map by orthology, which does not show that the pathway is active here.
Class: Genetic Information Processing > Transcription

[Genes]
* Tmz1t_3345: DNA-directed RNA polymerase, beta subunit [K03043; EC 2.7.7.6]
* Tmz1t_3344: DNA-directed RNA polymerase, beta' subunit [K03046; EC 2.7.7.6]
* Tmz1t_3312: DNA-directed RNA polymerase, alpha subunit [K03040; EC 2.7.7.6]
* Tmz1t_4018: DNA-directed RNA polymerase, omega subunit [K03060; EC 2.7.7.6]
